Menaquinone biosynthesis in Sinorhizobium sojae CCBAU 05684

Class: Quinol/quinone metabolism. Proteins placed by automatic annotation (unreviewed entries).

Sub-pathway: menaquinol from 1,4-dihydroxy-2-naphthoate
Step 2 of 2: demethylmenaquinone methyltransferase (EC 2.1.1.163); 2-methoxy-6-polyprenyl-1,4-benzoquinol methylase (EC 2.1.1.201). Genes: ubiE (SJ05684_c37010, A0A249PHF0)
  a 2-demethylmenaquinol + S-adenosyl-L-methionine = a menaquinol + S-adenosyl-L-homocysteine + H(+) [RHEA:42640]
  a 2-methoxy-6-(all-trans-polyprenyl)benzene-1,4-diol + S-adenosyl-L-methionine = a 5-methoxy-2-methyl-3-(all-trans-polyprenyl)benzene-1,4-diol + S-adenosyl-L-homocysteine + H(+) [RHEA:28286]
